Histidine metabolism - Microcaecilia unicolor
KEGG pathway muo00340
Organism: Microcaecilia unicolor (Eukaryotes > Animals > Amphibians > Gymnophiona)
Derived from the reference map by orthology, which does not show that the pathway is active here.
Class: Metabolism > Amino acid metabolism

[Histidine degradation, histidine => N-formiminoglutamate => glutamate (module M00045, complete in this genome)]
Step 1: L-Histidine => Urocanate. L-Histidine <=> Urocanate + Ammonia (R01168, EC 4.3.1.3). Catalysed by histidine ammonia-lyase: HAL (115477178).
Step 2: Urocanate => 4-Imidazolone-5-propanoate. 4-Imidazolone-5-propanoate <=> Urocanate + H2O (R02914, EC 4.2.1.49). Catalysed by urocanate hydratase: UROC1 (115472897).
Step 3: 4-Imidazolone-5-propanoate => N-Formimino-L-glutamate. 4-Imidazolone-5-propanoate + H2O <=> N-Formimino-L-glutamate (R02288, EC 3.5.2.7). Catalysed by imidazolonepropionase: AMDHD1 (115477620).
Step 4: N-Formimino-L-glutamate => N-Formyl-L-glutamate. Reaction R02286. No gene is listed for this step.
Step 5: N-Formyl-L-glutamate => L-Glutamate. Reaction R00525. No gene is listed for this step.
* Alternative to steps 4-5: N-Formimino-L-glutamate <=> L-Glutamate. 5-Formiminotetrahydrofolate + L-Glutamate <=> Tetrahydrofolate + N-Formimino-L-glutamate (R02287, EC 2.1.2.5). Catalysed by glutamate formiminotransferase / formiminotetrahydrofolate cyclodeaminase: FTCD (115474905).

[Further reactions]
* N(pi)-Methyl-L-histidine => beta-Alanyl-N(pi)-methyl-L-histidine. ATP + N(pi)-Methyl-L-histidine + beta-Alanine <=> ADP + Orthophosphate + beta-Alanyl-N(pi)-methyl-L-histidine (R03286, EC 6.3.2.11). Catalysed by carnosine synthase: CARNS1 (115456520).
* beta-Alanyl-N(pi)-methyl-L-histidine => N(pi)-Methyl-L-histidine. beta-Alanyl-N(pi)-methyl-L-histidine + H2O <=> beta-Alanine + N(pi)-Methyl-L-histidine (R03288, EC 3.4.13.20). Catalysed by beta-Ala-His dipeptidase: 115475709.
* Imidazole-4-acetaldehyde => Imidazole-4-acetate. Imidazole-4-acetaldehyde + NAD+ + H2O <=> Imidazole-4-acetate + NADH + H+ (R04065, EC 1.2.1.3). Catalysed by aldehyde dehydrogenase (NAD+): ALDH3A2 (115482447), ALDH16A1 (115466580), 115479552, 115479553, 115479717; aldehyde dehydrogenase family 9 member A1: ALDH9A1 (115471969); aldehyde dehydrogenase family 7 member A1: ALDH7A1 (115463235).
* N-Formyl-L-aspartate => L-Aspartate. N-Formyl-L-aspartate + H2O <=> Formate + L-Aspartate (R00526, EC 3.5.1.15). Catalysed by aspartoacylase: ASPA (115456736).
* L-Histidine => Carnosine. ATP + L-Histidine + beta-Alanine <=> ADP + Orthophosphate + Carnosine (R01164, EC 6.3.2.11). Catalysed by carnosine synthase: CARNS1.
* Carnosine => L-Histidine. Carnosine + H2O <=> beta-Alanine + L-Histidine (R01166, EC 3.4.13.18, 3.4.13.20). Catalysed by beta-Ala-His dipeptidase: 115475709; cytosolic nonspecific dipeptidase: 115475702.
* L-Histidine => Histamine. L-Histidine <=> Histamine + CO2 (R01167, EC 4.1.1.22). Catalysed by histidine decarboxylase: HDC (115460655).
* Histamine => Imidazole-4-acetaldehyde. Histamine + Oxygen + H2O <=> Imidazole-4-acetaldehyde + Ammonia + Hydrogen peroxide (R02150, EC 1.4.3.22). Catalysed by diamine oxidase: AOC1 (115465224).
* Histamine => N-Methylhistamine. S-Adenosyl-L-methionine + Histamine <=> S-Adenosyl-L-homocysteine + N-Methylhistamine (R02155, EC 2.1.1.8). Catalysed by histamine N-methyltransferase: HNMT (115474055).
* N-Methylhistamine => Methylimidazole acetaldehyde. N-Methylhistamine + H2O + Oxygen <=> Methylimidazole acetaldehyde + Ammonia + Hydrogen peroxide (R04674, EC 1.4.3.22, 1.4.3.4). Catalysed by monoamine oxidase: 115469568, 115469747, 115458927; diamine oxidase: AOC1.
* Methylimidazole acetaldehyde => Methylimidazoleacetic acid. Methylimidazole acetaldehyde + NAD+ + H2O <=> Methylimidazoleacetic acid + NADH + H+ (R04996, EC 1.2.1.5). Catalysed by aldehyde dehydrogenase (NAD(P)+): 115480105, ALDH3B1 (115482665).
* Carnosine => beta-Alanyl-N(pi)-methyl-L-histidine. S-Adenosyl-L-methionine + Carnosine <=> S-Adenosyl-L-homocysteine + beta-Alanyl-N(pi)-methyl-L-histidine (R02144, EC 2.1.1.22). Catalysed by carnosine N-methyltransferase: CARNMT1 (115463325).

[Compounds on the reference map, across all species]
L-Glutamate; 2-Oxoglutarate; L-Aspartate; 5-Phospho-alpha-D-ribose 1-diphosphate; L-Histidine; Carnosine; Histamine; N-Formimino-L-glutamate; Urocanate; L-Histidinol; N-Formyl-L-aspartate; N-Formyl-L-glutamate; L-Histidinol phosphate; N(pi)-Methyl-L-histidine; beta-Alanyl-N(pi)-methyl-L-histidine; 3-(Imidazol-4-yl)-2-oxopropyl phosphate; L-Histidinal; 1-(5-Phospho-D-ribosyl)-ATP; Phosphoribosyl-AMP; Imidazole-4-acetate; Imidazol-5-yl-pyruvate; N-Formimino-L-aspartate; 4-Imidazolone-5-propanoate; 1-(5-Phosphoribosyl)imidazole-4-acetate; D-erythro-1-(Imidazol-4-yl)glycerol 3-phosphate; 1-(5'-Phosphoribosyl)-5-amino-4-imidazolecarboxamide; 5-(5-Phospho-D-ribosylaminoformimino)-1-(5-phosphoribosyl)-imidazole-4-carboxamide; N-(5'-Phospho-D-1'-ribulosylformimino)-5-amino-1-(5''-phospho-D-ribosyl)-4-imidazolecarboxamide; N-Methylhistamine; Imidazole-4-acetaldehyde; (1-Ribosylimidazole)-4-acetate; 4-Imidazolone-5-acetate; 4-(beta-Acetylaminoethyl)imidazole; Hydantoin-5-propionate; Imidazole lactate; Ergothioneine; Thiourocanic acid; 4-Oxoglutaramate; Hercynine; Methylimidazole acetaldehyde; Methylimidazoleacetic acid; N-Carbamyl-L-glutamate; Isoglutamine; Formylisoglutamine; Dihydrourocanate; S-(Hercyn-2-yl)-L-cysteine S-oxide; gamma-L-Glutamyl-S-(hercyn-2-yl)-L-cysteine S-oxide

[Modules complete in this genome]
* Histidine degradation, histidine => N-formiminoglutamate => glutamate (M00045)

[Related pathways]
* Pentose phosphate pathway; Purine metabolism; Alanine, aspartate and glutamate metabolism
